Histidine metabolism - Mycolicibacterium rufum
KEGG pathway mrf00340
Organism: Mycolicibacterium rufum (Prokaryotes > Bacteria > Actinomycetota > Mycolicibacterium)
Projected from a reference pathway through KEGG orthologs, so not all of it need apply to this organism.
Class: Metabolism > Amino acid metabolism

## Histidine biosynthesis, PRPP => histidine (module M00026, complete in this genome)
1. 5-Phospho-alpha-D-ribose 1-diphosphate <=> 1-(5-Phospho-D-ribosyl)-ATP. 1-(5-Phospho-D-ribosyl)-ATP + Diphosphate <=> ATP + 5-Phospho-alpha-D-ribose 1-diphosphate (R01071, EC 2.4.2.17). Catalysed by ATP phosphoribosyltransferase: hisG (MJO55_15905).
2. 1-(5-Phospho-D-ribosyl)-ATP => Phosphoribosyl-AMP. 1-(5-Phospho-D-ribosyl)-ATP + H2O <=> Phosphoribosyl-AMP + Diphosphate (R04035, EC 3.6.1.31). Catalysed by phosphoribosyl-ATP pyrophosphohydrolase: MJO55_15910.
3. Phosphoribosyl-AMP => 5-(5-Phospho-D-ribosylaminoformimino)-1-(5-phosphoribosyl)-imidazole-4-carboxamide. Phosphoribosyl-AMP + H2O <=> 5-(5-Phospho-D-ribosylaminoformimino)-1-(5-phosphoribosyl)-imidazole-4-carboxamide (R04037, EC 3.5.4.19). Catalysed by phosphoribosyl-AMP cyclohydrolase: hisI (MJO55_12785).
4. 5-(5-Phospho-D-ribosylaminoformimino)-1-(5-phosphoribosyl)-imidazole-4-carboxamide <=> N-(5'-Phospho-D-1'-ribulosylformimino)-5-amino-1-(5''-phospho-D-ribosyl)-4-imidazolecarboxamide (R04640, EC 5.3.1.16). Catalysed by phosphoribosyl isomerase A: priA (MJO55_12770).
5. N-(5'-Phospho-D-1'-ribulosylformimino)-5-amino-1-(5''-phospho-D-ribosyl)-4-imidazolecarboxamide => D-erythro-1-(Imidazol-4-yl)glycerol 3-phosphate. N-(5'-Phospho-D-1'-ribulosylformimino)-5-amino-1-(5''-phospho-D-ribosyl)-4-imidazolecarboxamide + L-Glutamine <=> D-erythro-1-(Imidazol-4-yl)glycerol 3-phosphate + 1-(5'-Phosphoribosyl)-5-amino-4-imidazolecarboxamide + L-Glutamate (R04558, EC 4.3.2.10). Catalysed by imidazole glycerol-phosphate synthase subunit HisF: hisF (MJO55_12780); imidazole glycerol-phosphate synthase subunit HisH: hisH (MJO55_12765).
6. D-erythro-1-(Imidazol-4-yl)glycerol 3-phosphate => 3-(Imidazol-4-yl)-2-oxopropyl phosphate. D-erythro-1-(Imidazol-4-yl)glycerol 3-phosphate <=> 3-(Imidazol-4-yl)-2-oxopropyl phosphate + H2O (R03457, EC 4.2.1.19). Catalysed by imidazoleglycerol-phosphate dehydratase: hisB (MJO55_12760).
7. 3-(Imidazol-4-yl)-2-oxopropyl phosphate <=> L-Histidinol phosphate. L-Histidinol phosphate + 2-Oxoglutarate <=> 3-(Imidazol-4-yl)-2-oxopropyl phosphate + L-Glutamate (R03243, EC 2.6.1.9). Catalysed by histidinol-phosphate aminotransferase: hisC (MJO55_25770), MJO55_05570, MJO55_12755.
8. L-Histidinol phosphate => L-Histidinol. L-Histidinol phosphate + H2O <=> L-Histidinol + Orthophosphate (R03013, EC 3.1.3.15). Catalysed by histidinol-phosphatase: MJO55_08580.
9. L-Histidinol => L-Histidinal. L-Histidinol + NAD+ <=> L-Histidinal + NADH + H+ (R03012, EC 1.1.1.23). Catalysed by histidinol dehydrogenase: hisD (MJO55_12750).
10. L-Histidinal => L-Histidine. L-Histidinal + H2O + NAD+ <=> L-Histidine + NADH + H+ (R01163, EC 1.1.1.23). Catalysed by histidinol dehydrogenase: hisD.

## Ergothioneine biosynthesis, bacteria, histidine => ergothioneine (module M01062, complete in this genome)
1. L-Glutamate + L-Cysteine => gamma-L-Glutamyl-L-cysteine. ATP + L-Glutamate + L-Cysteine <=> ADP + Orthophosphate + gamma-L-Glutamyl-L-cysteine (R00894, EC 6.3.2.2). Catalysed by glutamate---cysteine ligase: egtA (MJO55_25035).
2. New starting compound: L-Histidine => Hercynine. L-Histidine + 3 S-Adenosyl-L-methionine + H+ <=> Hercynine + 3 S-Adenosyl-L-homocysteine (R01169, EC 2.1.1.44). Catalysed by L-histidine Nalpha-methyltransferase: egtD (MJO55_25020).
3. gamma-L-Glutamyl-L-cysteine + Hercynine => gamma-L-Glutamyl-S-(hercyn-2-yl)-L-cysteine S-oxide. Hercynine + gamma-L-Glutamyl-L-cysteine + Oxygen <=> gamma-L-Glutamyl-S-(hercyn-2-yl)-L-cysteine S-oxide + H2O (R11013, EC 1.14.99.50). Catalysed by gamma-glutamyl hercynylcysteine S-oxide synthase: egtB (MJO55_25030).
4. gamma-L-Glutamyl-S-(hercyn-2-yl)-L-cysteine S-oxide => S-(Hercyn-2-yl)-L-cysteine S-oxide. gamma-L-Glutamyl-S-(hercyn-2-yl)-L-cysteine S-oxide + H2O <=> S-(Hercyn-2-yl)-L-cysteine S-oxide + L-Glutamate (R11021, EC 3.5.1.118). Catalysed by gamma-glutamyl hercynylcysteine S-oxide hydrolase: egtC (MJO55_25025).
5. S-(Hercyn-2-yl)-L-cysteine S-oxide => Ergothioneine. S-(Hercyn-2-yl)-L-cysteine S-oxide + Reduced acceptor <=> Ergothioneine + Pyruvate + Ammonia + Acceptor (R11023, EC 4.4.1.36). Catalysed by hercynylcysteine S-oxide lyase: egtE (MJO55_25015).

## Further reactions
* Imidazole-4-acetaldehyde => Imidazole-4-acetate. Imidazole-4-acetaldehyde + NAD+ + H2O <=> Imidazole-4-acetate + NADH + H+ (R04065, EC 1.2.1.3). Catalysed by aldehyde dehydrogenase (NAD+): MJO55_22540, MJO55_23500, MJO55_00445, MJO55_01155, MJO55_04595, MJO55_18800.
* N-Methylhistamine => Methylimidazole acetaldehyde. N-Methylhistamine + H2O + Oxygen <=> Methylimidazole acetaldehyde + Ammonia + Hydrogen peroxide (R04674, EC 1.4.3.4). Catalysed by monoamine oxidase: MJO55_25430, MJO55_08295, MJO55_21335.

## Modules complete in this genome
* Histidine biosynthesis, PRPP => histidine (M00026)
* Ergothioneine biosynthesis, bacteria, histidine => ergothioneine (M01062)
